A KEGG organism pathway
Organism: Sulfitobacter indolifex (Prokaryotes > Bacteria > Alphaproteobacteria > Sulfitobacter)
Derived from the reference map by orthology, which does not show that the pathway is active here.

[Reactions]
1D-myo-Inositol 3-phosphate => myo-Inositol. 1D-myo-Inositol 3-phosphate + H2O <=> myo-Inositol + Orthophosphate (R01187, EC 3.1.3.25). Catalysed by myo-inositol-1(or 4)-monophosphatase: suhB_1 (DSM14862_00388), suhB_2 (DSM14862_02162).
Inositol 1-phosphate => myo-Inositol. Inositol 1-phosphate + H2O <=> myo-Inositol + Orthophosphate (R01185, EC 3.1.3.25). Catalysed by myo-inositol-1(or 4)-monophosphatase: suhB_1, suhB_2.
3-Oxopropanoate => Acetyl-CoA. 3-Oxopropanoate + CoA + NAD+ <=> Acetyl-CoA + CO2 + NADH + H+ (R00705, EC 1.2.1.18, 1.2.1.27). Catalysed by malonate-semialdehyde dehydrogenase (acetylating) / methylmalonate-semialdehyde dehydrogenase: bauC (DSM14862_01799).
3-Oxopropanoate => Acetyl-CoA. 3-Oxopropanoate + CoA + NADP+ <=> Acetyl-CoA + CO2 + NADPH + H+ (R00706, EC 1.2.1.18). Catalysed by malonate-semialdehyde dehydrogenase (acetylating) / methylmalonate-semialdehyde dehydrogenase: bauC.
Glycerone phosphate => D-Glyceraldehyde 3-phosphate. D-Glyceraldehyde 3-phosphate <=> Glycerone phosphate (R01015, EC 5.3.1.1). Catalysed by triosephosphate isomerase (TIM): tpiA (DSM14862_01218).
myo-Inositol 4-phosphate => myo-Inositol. myo-Inositol 4-phosphate + H2O <=> myo-Inositol + Orthophosphate (R01186, EC 3.1.3.25). Catalysed by myo-inositol-1(or 4)-monophosphatase: suhB_1, suhB_2.

The pathway described above: Inositol phosphate metabolism - Sulfitobacter indolifex
KEGG pathway sinl00562
Class: Metabolism > Carbohydrate metabolism
